Nicotinate and nicotinamide metabolism - Flavobacterium acetivorans
KEGG pathway fav00760
Organism: Flavobacterium acetivorans (Prokaryotes > Bacteria > Bacteroidota > Flavobacterium)
Projected from a reference pathway through KEGG orthologs, so not all of it need apply to this organism.
Only part of this genome's gene assignments is listed here.
Class: Metabolism > Metabolism of cofactors and vitamins

## NAD biosynthesis, aspartate => quinolinate => NAD (module M00115, partly present)
1. L-Aspartate => Iminoaspartate. L-Aspartate + Oxygen <=> Iminoaspartate + Hydrogen peroxide (R00481, EC 1.4.3.16). Catalysed by L-aspartate oxidase: nadB (LNP19_09900).
2. Iminoaspartate => Quinolinate. Quinolinate + 2 H2O + Orthophosphate <=> Iminoaspartate + Glycerone phosphate (R04292, EC 2.5.1.72). Catalysed by quinolinate synthase: nadA (LNP19_09905).
3. Quinolinate => Nicotinate D-ribonucleotide. Nicotinate D-ribonucleotide + Diphosphate + CO2 <=> Quinolinate + 5-Phospho-alpha-D-ribose 1-diphosphate (R03348, EC 2.4.2.19). Catalysed by nicotinate-nucleotide pyrophosphorylase (carboxylating): nadC (LNP19_13860).
4. Nicotinate D-ribonucleotide <=> Deamino-NAD+. Reaction R03005.
5. Deamino-NAD+ => NAD+. ATP + Deamino-NAD+ + Ammonia <=> AMP + Diphosphate + NAD+ (R00189, EC 6.3.1.5). Catalysed by NAD+ synthase: nadE (LNP19_06810).

## Further reactions
- Nicotinate D-ribonucleotide => Nicotinate D-ribonucleoside. Nicotinate D-ribonucleotide + H2O <=> Nicotinate D-ribonucleoside + Orthophosphate (R03346, EC 3.1.3.5). Catalysed by 5'/3'-nucleotidase: surE (LNP19_02725).
- Nicotinate D-ribonucleoside <=> Nicotinate. Nicotinate D-ribonucleoside + Orthophosphate <=> Nicotinate + alpha-D-Ribose 1-phosphate + H+ (R02295, EC 2.4.2.1). Catalysed by purine-nucleoside phosphorylase: LNP19_00940.
- Nicotinamide D-ribonucleotide => Nicotinamide-beta-riboside. Nicotinamide D-ribonucleotide + H2O <=> Nicotinamide-beta-riboside + Orthophosphate (R02323, EC 3.1.3.5). Catalysed by 5'/3'-nucleotidase: surE.
- Nicotinamide-beta-riboside <=> Nicotinamide. Nicotinamide-beta-riboside + Orthophosphate <=> Nicotinamide + alpha-D-Ribose 1-phosphate (R02294, EC 2.4.2.1). Catalysed by purine-nucleoside phosphorylase: LNP19_00940.
